Organism: Zea mays
Source: PlantRegMap
Method: promoter scan with the factor's binding motif, no further support

Genes with the motif in their promoter (180):
AC194828.3_FG004, AC195307.3_FG001, AC196780.4_FG003, AC197013.3_FG003, AC200904.3_FG003, AC203401.3_FG003, AC204703.3_FG007, AC217811.3_FG003, AC225354.2_FG004, AC231755.1_FG010, AC233851.1_FG017, AC233979.1_FG008, FEA4, GRMZM2G000127, GRMZM2G000937, GRMZM2G004908, GRMZM2G005444, GRMZM2G005583, GRMZM2G006130, GRMZM2G008834, GRMZM2G014750, GRMZM2G016145, GRMZM2G016602, GRMZM2G016655, GRMZM2G018716,
GRMZM2G019991, GRMZM2G024260, GRMZM2G024730, GRMZM2G027741, GRMZM2G028089, GRMZM2G028110, GRMZM2G028159, GRMZM2G029623, GRMZM2G030312, GRMZM2G033644, GRMZM2G034069, GRMZM2G034690, GRMZM2G035688, GRMZM2G037422, GRMZM2G039525, GRMZM2G040359, GRMZM2G040954, GRMZM2G040968, GRMZM2G041350, GRMZM2G043724, GRMZM2G044132, GRMZM2G044394, GRMZM2G045084, GRMZM2G046590, GRMZM2G046932,
GRMZM2G048131, GRMZM2G048450, GRMZM2G049950, GRMZM2G050658, GRMZM2G051172, GRMZM2G051192, GRMZM2G051327, GRMZM2G051752, GRMZM2G052423, GRMZM2G053916, GRMZM2G054152, GRMZM2G054410, GRMZM2G057023, GRMZM2G057237, GRMZM2G059299, GRMZM2G063133, GRMZM2G063536, GRMZM2G063583, GRMZM2G063647, GRMZM2G063961, GRMZM2G066005, GRMZM2G066208, GRMZM2G066464, GRMZM2G069389, GRMZM2G071010,
GRMZM2G075244, GRMZM2G076630, GRMZM2G077143, GRMZM2G084825, GRMZM2G085260, GRMZM2G089553, GRMZM2G090652, GRMZM2G090718, GRMZM2G091251, GRMZM2G094165, GRMZM2G094360, GRMZM2G097249, GRMZM2G100726, GRMZM2G101333, GRMZM2G103108, GRMZM2G107571, GRMZM2G109831, GRMZM2G110044, GRMZM2G111112, GRMZM2G111903, GRMZM2G112925, GRMZM2G115162, GRMZM2G119717, GRMZM2G123204, GRMZM2G123499,
GRMZM2G123876, GRMZM2G124573, GRMZM2G124602, GRMZM2G124715, GRMZM2G126120, GRMZM2G127683, GRMZM2G127717, GRMZM2G130379, GRMZM2G134419, GRMZM2G134761, GRMZM2G135654, GRMZM2G136971, GRMZM2G138425, GRMZM2G141152, GRMZM2G146018, GRMZM2G147191, GRMZM2G149449, GRMZM2G151195, GRMZM2G152025, GRMZM2G156398, GRMZM2G156754, GRMZM2G158766, GRMZM2G161512, GRMZM2G165805, GRMZM2G166671,
GRMZM2G166833, GRMZM2G166903, GRMZM2G168752, GRMZM2G174565, GRMZM2G175272, GRMZM2G176662, GRMZM2G180490, GRMZM2G180704, GRMZM2G181376, GRMZM2G305244, GRMZM2G315692, GRMZM2G319955, GRMZM2G323309, GRMZM2G327234, GRMZM2G329750, GRMZM2G332111, GRMZM2G337143, GRMZM2G339435, GRMZM2G353967, GRMZM2G359185, GRMZM2G361605, GRMZM2G362778, GRMZM2G363801, GRMZM2G368767, GRMZM2G387528,
GRMZM2G394500, GRMZM2G399087, GRMZM2G401831, GRMZM2G405284, GRMZM2G410293, GRMZM2G413154, GRMZM2G420310, GRMZM2G433601, GRMZM2G435986, GRMZM2G440882, GRMZM2G445881, GRMZM2G450424, GRMZM2G453342, GRMZM2G460465, GRMZM2G463726, GRMZM2G464212, GRMZM2G467466, GRMZM2G481049, GRMZM2G561273, GRMZM2G700411, GRMZM5G800014, GRMZM5G805105, GRMZM5G806294, GRMZM5G811408, GRMZM5G833299,
GRMZM5G835704, GRMZM5G839969, GRMZM5G876638, GRMZM5G892361, GRMZM5G898684

Regulon: GRMZM2G177220 targets
Family: ARR-B
